Organism: Solibaculum mannosilyticum 12CBH8, genome GCF_015140235.1 (Clostridia); 4 of 11 orthologous groups of one pathway present.

- Upp, Uracil phosphoribosyltransferase (COG0035; EC 2.4.2.9): C12CBH8_RS04585 (WP_215533644.1, 211 aa)
  UMP + diphosphate = 5-phospho-alpha-D-ribose 1-diphosphate + uracil
- Udk, Uridine kinase (COG0572; EC 2.7.1.48): C12CBH8_RS04360 (WP_215533624.1, 317 aa)
  (1) uridine + ATP = UMP + ADP + H(+). (2) cytidine + ATP = CMP + ADP + H(+)
- NrdA, Ribonucleotide reductase alpha subunit (COG0209; EC 1.17.4.1): C12CBH8_RS00640 (WP_215533352.1, 751 aa)
  a 2'-deoxyribonucleoside 5'-diphosphate + [thioredoxin]-disulfide + H2O = a ribonucleoside 5'-diphosphate + [thioredoxin]-dithiol
- URH1, Pyrimidine-specific ribonucleoside hydrolase (COG1957; EC 3.2.2.8): C12CBH8_RS07030 (WP_215532862.1, 313 aa)
  a pyrimidine ribonucleoside + H2O = a pyrimidine nucleobase + D-ribose
Not found in this genome: Cdd (COG0295), SsnA (COG0402), PyrR (COG2065), DeoA (COG0213), NrdB (COG0208), Tdk (COG1435), Udp (COG2820)

Pathway or system: Pyrimidine salvage.
